NAD(+) biosynthesis in [Clostridium] polysaccharolyticum

Class: Cofactor biosynthesis. Proteins placed by automatic annotation (unreviewed entries).

Sub-pathway: iminoaspartate from L-aspartate (oxidase route)
Step 1 of 1: L-aspartate oxidase (EC 1.4.3.16). Genes: SAMN04487772_11743 (A0A1I0DXJ4)
  L-aspartate + O2 = iminosuccinate + H2O2 [RHEA:25876]

Sub-pathway: nicotinate D-ribonucleotide from nicotinate
Step 1 of 1: nicotinate phosphoribosyltransferase (EC 6.3.4.21). Genes: SAMN04487772_1085 (A0A1I0BLI5)
  5-phospho-alpha-D-ribose 1-diphosphate + nicotinate + ATP + H2O = nicotinate beta-D-ribonucleotide + ADP + phosphate + diphosphate [RHEA:36163]

Sub-pathway: quinolinate from iminoaspartate
Step 1 of 1: quinolinate synthase (EC 2.5.1.72). Genes: SAMN04487772_11742 (A0A1I0DXG8)
  iminosuccinate + dihydroxyacetone phosphate = quinolinate + phosphate + 2 H2O + H(+) [RHEA:25888]

Sub-pathway: nicotinate D-ribonucleotide from quinolinate
Step 1 of 1: nicotinate-nucleotide diphosphorylase (carboxylating) (EC 2.4.2.19). Genes: SAMN04487772_11744 (A0A1I0DY55)
  nicotinate beta-D-ribonucleotide + CO2 + diphosphate = quinolinate + 5-phospho-alpha-D-ribose 1-diphosphate + 2 H(+) [RHEA:12733]

Sub-pathway: deamido-NAD(+) from nicotinate D-ribonucleotide
Step 1 of 1: nicotinate-nucleotide adenylyltransferase (EC 2.7.7.18). Genes: nadD (SAMN04487772_13234, A0A1I0FIY1)
  nicotinate beta-D-ribonucleotide + ATP + H(+) = deamido-NAD(+) + diphosphate [RHEA:22860]

Sub-pathway: NAD(+) from deamido-NAD(+) (L-Gln route)
Step 1 of 1: NAD(+) synthase (glutamine-hydrolyzing) (EC 6.3.5.1). Genes: nadE (SAMN04487772_103192, A0A1H9ZGG7)
  deamido-NAD(+) + L-glutamine + ATP + H2O = L-glutamate + AMP + diphosphate + NAD(+) + H(+) [RHEA:24384]
